Organism: Secale cereale
Source: MapMan bin assignment (PLAZA 5.0)

Genes assigned to this bin (1):
- GWHGASIY009420

MapMan bin: Cell cycle organisation > mitosis and meiosis > meiotic recombination > meiotic crossover > FANCM-MHF DNA remodeling complex > component MHF2
Identifier: 13.3.5.5.4.3
Parent bin: Cell cycle organisation > mitosis and meiosis > meiotic recombination > meiotic crossover > FANCM-MHF DNA remodeling complex
